Alanine and Aspartate Metabolism in Thermodesulfovibrio thiophilus DSM 17215
Subsystem of EMBL GEMs Thermodesulfovibrio thiophilus DSM 17215, a genome-scale metabolic model of Thermodesulfovibrio thiophilus DSM 17215. It holds 4 reactions and 5 genes.
The model file names no subsystems; reactions are grouped by the subsystem or pathway that their identifiers have in BiGG, VMH, KEGG or MetaCyc, so a group may be only a fragment of its pathway.

1. Alanine racemase, EC 5.1.1.1
   L-Alanine <=> D-Alanine  (cytosol)
   Genes: WP_028844434.1

2. L-alanine transaminase, EC 2.6.1.2
   2-Oxoglutarate + L-Alanine <=> L-Glutamate + Pyruvate  (cytosol)
   Genes: WP_028845250.1

3. Aspartate transaminase, EC 2.6.1.1
   2-Oxoglutarate + L-Aspartate <=> L-Glutamate + Oxaloacetate  (cytosol)
   Genes: WP_028844433.1 or WP_028844979.1

4. E L-alanine-alpha-keto acid aminotransferase, EC 2.6.1.12
   L-Alanine + Oxaloacetate <=> L-Aspartate + Pyruvate  (cytosol)
   Genes: WP_028845061.1